3-deoxy-D-manno-octulosonate biosynthesis in Cytophaga hutchinsonii ATCC 33406

Class: Carbohydrate biosynthesis. Proteins placed by automatic annotation (unreviewed entries).

Sub-pathway: 3-deoxy-D-manno-octulosonate from D-ribulose 5-phosphate
Step 2 of 3: 3-deoxy-8-phosphooctulonate synthase (EC 2.5.1.55). Genes: kdsA (CHU_2589, A0A6N4STQ8)
  D-arabinose 5-phosphate + phosphoenolpyruvate + H2O = 3-deoxy-alpha-D-manno-2-octulosonate-8-phosphate + phosphate [RHEA:14053]
